L-valine degradation in Achromobacter aloeverae

Class: Amino-acid degradation. Proteins placed by automatic annotation (unreviewed entries).

Member: 3-hydroxyisobutyrate dehydrogenase (EC 1.1.1.31). Genes: mmsB (C7R54_01690, A0A4Q1HNA7), mmsB (C7R54_00735, A0A4Q1HPN5)
  3-hydroxy-2-methylpropanoate + NAD(+) = 2-methyl-3-oxopropanoate + NADH + H(+) [RHEA:17681]
